AGORA2 Bradyrhizobium japonicum USDA 110: NAD metabolism
Organism: Bradyrhizobium japonicum USDA 110
15 reactions and 17 genes.

- L-aspartate + Water + O2 -> Hydrogen peroxide + Ammonium + Oxaloacetate in the cytosol. L-aspartate oxidase (EC 1.4.3.16), encoded by AAV28_RS09155.
- L-aspartate + Fumarate -> proton + Iminoaspartate + Succinate in the cytosol. L-aspartate oxidase (EC 1.4.3.16), no gene assigned.
- Dihydroxyacetone phosphate + Iminoaspartate -> 2 Water + hydrogenphosphate + quinolinate(2-) in the cytosol. quinolinate synthase (EC 4.1.99.-), encoded by 224911.5.2502.peg.
- 2 proton + 5-Phospho-alpha-D-ribose 1-diphosphate + quinolinate(2-) -> Carbon dioxide + Nicotinate D-ribonucleotide + Diphosphate in the cytosol. Nicotinate-Nucleotide Diphosphorylase (Carboxylating) (EC 2.4.2.19), encoded by 224911.5.2500.peg.
- ATP + proton + Nicotinate D-ribonucleotide -> Deamino-NAD+ + Diphosphate in the cytosol. Nicotinate-Nucleotide Adenylyltransferase (EC 2.7.7.1, 2.7.7.18), encoded by 224911.5.438.peg.
- ATP + Deamino-NAD+ + Ammonium -> AMP + proton + Nicotinamide adenine dinucleotide + Diphosphate in the cytosol. NAD synthase (nh3) (EC 6.3.1.5, 6.3.5.1), encoded by 224911.5.3771.peg or 224911.5.4607.peg.
- ATP + Deamino-NAD+ + L-glutamine + Water -> AMP + L-glutamate + proton + Nicotinamide adenine dinucleotide + Diphosphate in the cytosol. NAD Synthase (Glutamine-Hydrolysing) (EC 6.3.5.1), encoded by AAV28_RS15375 or AAV28_RS19415.
- 5,6-Dimethylbenzimidazole + Nicotinate D-ribonucleotide -> N1-(5-Phospho-alpha-D-ribosyl)-5,6-dimethylbenzimidazole + proton + Nicotinate in the cytosol. Nicotinate-nucleotide dimethylbenzimidazole phosphoribosyltransferase (EC 2.4.2.21), encoded by cobT.
- proton + Nicotinate + 5-Phospho-alpha-D-ribose 1-diphosphate -> Nicotinate D-ribonucleotide + Diphosphate in the cytosol. NAPRTase (EC 2.4.2.11), encoded by pncB.
- Water + Nicotinate D-ribonucleotide -> Nicotinate D-ribonucleoside + hydrogenphosphate in the cytosol. Nicotinate D-Ribonucleotide Phosphohydrolase (EC 3.1.3.-, 3.1.3.5), encoded by AAV28_RS09775.
- L-aspartate + O2 -> Hydrogen peroxide + proton + Iminoaspartate in the cytosol. L-aspartate oxidase (EC 1.4.3.16), encoded by 224911.5.2501.peg.
- ATP + Nicotinamide adenine dinucleotide -> ADP + proton + Nicotinamide adenine dinucleotide phosphate in the cytosol. NAD Kinase (EC 2.7.1.23), encoded by AAV28_RS24445.
- dTTP + Nicotinamide adenine dinucleotide -> dTDP + proton + Nicotinamide adenine dinucleotide phosphate in the cytosol. NAD kinase (dTTP) (EC 2.7.1.23), encoded by AAV28_RS24445.
- Water + Nicotinamide -> Nicotinate + Ammonium in the cytosol. nicotinamidase (EC 3.5.1.19), encoded by pncA or pncA.
- Nicotinamide adenine dinucleotide + Nicotinamide adenine dinucleotide phosphate - reduced <-> Nicotinamide adenine dinucleotide - reduced + Nicotinamide adenine dinucleotide phosphate in the cytosol. NAD(P) transhydrogenase (B-specific) (EC 1.6.1.1), encoded by (AAV28_RS32650 or AAV28_RS32645) or AAV28_RS32640.

Genes: AAV28_RS09155, 224911.5.2501.peg, AAV28_RS24445, 224911.5.3771.peg, 224911.5.4607.peg, AAV28_RS15375, AAV28_RS19415, pncB, pncA, 224911.5.438.peg, cobT, 224911.5.2500.peg, AAV28_RS09775, 224911.5.2502.peg, AAV28_RS32650, AAV28_RS32645, AAV28_RS32640